Citrate cycle (TCA cycle) in Methanohalophilus mahii DSM 5219
Subsystem of KBase model GCF_000025865.1, a genome-scale metabolic model of Methanohalophilus mahii DSM 5219. It holds 5 reactions and 5 genes.
The model file names no subsystems; reactions are grouped by the subsystem or pathway that their identifiers have in BiGG, VMH, KEGG or MetaCyc, so a group may be only a fragment of its pathway.

1. (S)-malate:NAD+ oxidoreductase (rxn00248_c0), EC 1.1.1.299, 1.1.1.37
   NAD + L-Malate <=> NADH + Oxaloacetate + H+  (cytosol)
   Genes: mdh

2. (S)-malate hydro-lyase (fumarate-forming) (rxn00799_c0), EC 4.2.1.2
   L-Malate <=> H2O + Fumarate  (cytosol)
   Genes: (MMAH_RS06380 and MMAH_RS06375) or MMAH_RS03655

3. isocitrate hydro-lyase (cis-aconitate-forming) (rxn01388_c0), EC 4.2.1.3
   Isocitrate <=> H2O + cis-Aconitate  (cytosol)
   Genes: acnA

4. citrate hydro-lyase (cis-aconitate-forming) (rxn00974_c0), EC 4.2.1.3, 4.2.1.4
   Citrate <=> H2O + cis-Aconitate  (cytosol)
   Genes: acnA

5. Succinate:CoA ligase (ADP-forming) (rxn00285_c0), EC 6.2.1.5
   ATP + CoA + Succinate => ADP + Phosphate + Succinyl-CoA  (cytosol)